Regulon: Bradi3g26910 targets
Species: Brachypodium distachyon
Database: PlantRegMap
Method: promoter motif matches that lie in conserved elements or pass the FunTFBS conservation filter

Targets with a functional binding site (FunTFBS) (19):
Bradi1g33870, Bradi1g34300, Bradi1g59157, Bradi2g00840, Bradi2g13145, Bradi2g15243, Bradi2g35723, Bradi2g53430, Bradi3g03562, Bradi3g03570, Bradi3g13727, Bradi3g32458, Bradi3g59890, Bradi4g20011, Bradi4g32160, Bradi4g38380, Bradi5g09405, Bradi5g13980, Bradi5g25987

Targets with a motif in a conserved element (108):
Bradi2g50500 Bradi4g03107 Bradi2g43362 Bradi4g02420 Bradi1g67580 Bradi4g08059 Bradi5g18277 Bradi5g23815 Bradi1g68487 Bradi4g37996 Bradi1g71480 Bradi5g16360 Bradi3g34830 Bradi1g67687 Bradi2g33380 Bradi1g46216 Bradi1g24410 Bradi3g33005 Bradi1g24406 Bradi2g44355 Bradi2g48890 Bradi1g45833 Bradi2g53390 Bradi1g62110 Bradi2g48360
Bradi2g05560 Bradi2g36130 Bradi5g16425 Bradi4g37052 Bradi1g19010 Bradi1g11310 Bradi1g43880 Bradi1g64940 Bradi3g51550 Bradi3g10300 Bradi5g16370 Bradi1g67100 Bradi1g05799 Bradi5g19060 Bradi1g43970 Bradi3g37810 Bradi2g34820 Bradi1g67680 Bradi4g26930 Bradi1g60860 Bradi5g19000 Bradi1g27080 Bradi2g24987 Bradi1g67280 Bradi2g07795
Bradi3g15596 Bradi1g25370 Bradi2g58091 Bradi3g07330 Bradi2g45105 Bradi2g13650 Bradi1g58087 Bradi3g39722 Bradi2g23920 Bradi1g21290 Bradi1g56570 Bradi1g22520 Bradi4g23290 Bradi4g02065 Bradi5g13610 Bradi5g21150 Bradi3g53380 Bradi1g36860 Bradi2g05530 Bradi1g23340 Bradi2g09350 Bradi3g20762 Bradi3g37067 Bradi1g20995 Bradi3g33850
Bradi2g46140 Bradi4g20741 Bradi2g18280 Bradi1g06840 Bradi5g22770 Bradi3g49230 Bradi5g19660 Bradi4g37740 Bradi2g17830 Bradi4g42800 Bradi5g18307 Bradi2g18454 Bradi2g53900 Bradi3g27287 Bradi2g42140 Bradi1g57560 Bradi3g50582 Bradi1g45812 Bradi2g57687 Bradi1g10530 Bradi1g69510 Bradi2g18290 Bradi1g10525 Bradi3g21203 Bradi1g11050
Bradi2g38737 Bradi2g52155 Bradi1g36017 Bradi3g31913 Bradi3g47920 Bradi2g12530 Bradi1g22840 Bradi2g24840
